Chromatin organisation > post-translational histone modification > histone phosphorylation
Medicago truncatula, MapMan bin assignment (PLAZA 5.0)

Identifier: 12.3.5
Parent bin: Chromatin organisation > post-translational histone modification
Child terms with annotated genes: Chromatin organisation > post-translational histone modification > histone phosphorylation > protein kinase (AURORA) (3); Chromatin organisation > post-translational histone modification > histone phosphorylation > protein kinase (MLK) (6); Chromatin organisation > post-translational histone modification > histone phosphorylation > protein kinase (Haspin) (1)

Chromatin organisation > post-translational histone modification > histone phosphorylation > protein kinase (AURORA) (3):
- Medtr3g110405
- Medtr8g035890
- Medtr8g040300

Chromatin organisation > post-translational histone modification > histone phosphorylation > protein kinase (MLK) (6):
- Medtr1g007150
- Medtr1g116210
- Medtr3g110240
- Medtr7g006030
- Medtr7g085540
- Medtr8g014050

Chromatin organisation > post-translational histone modification > histone phosphorylation > protein kinase (Haspin) (1):
Medtr7g111610
